RNA biosynthesis > transcriptional regulation > transcription factor (GRAS)
Calamus simplicifolius, MapMan bin assignment (PLAZA 5.0)

Identifier: 15.5.12
Parent bin: RNA biosynthesis > transcriptional regulation

Genes assigned to this bin (70):
CALSI_Maker00013442, CALSI_Maker00010128, CALSI_Maker00041011, CALSI_Maker00037495, CALSI_Maker00050602, CALSI_Maker00033317, CALSI_Maker00029711, CALSI_Maker00010227, CALSI_Maker00007097, CALSI_Maker00035923, CALSI_Maker00022177, CALSI_Maker00022945, CALSI_Maker00041412, CALSI_Maker00040218, CALSI_Maker00038805, CALSI_Maker00033814, CALSI_Maker00007747, CALSI_Maker00033880, CALSI_Maker00046192, CALSI_Maker00018405, CALSI_Maker00043355, CALSI_Maker00002977, CALSI_Maker00020138, CALSI_Maker00029712, CALSI_Maker00005140,
CALSI_Maker00028142, CALSI_Maker00042834, CALSI_Maker00017131, CALSI_Maker00018339, CALSI_Maker00021210, CALSI_Maker00002379, CALSI_Maker00006652, CALSI_Maker00034844, CALSI_Maker00013451, CALSI_Maker00008782, CALSI_Maker00001872, CALSI_Maker00016189, CALSI_Maker00041447, CALSI_Maker00047798, CALSI_Maker00005130, CALSI_Maker00028376, CALSI_Maker00016670, CALSI_Maker00017117, CALSI_Maker00011718, CALSI_Maker00008654, CALSI_Maker00030339, CALSI_Maker00001041, CALSI_Maker00034856, CALSI_Maker00017652, CALSI_Maker00036808,
CALSI_Maker00049449, CALSI_Maker00037172, CALSI_Maker00012267, CALSI_Maker00045091, CALSI_Maker00037490, CALSI_Maker00041868, CALSI_Maker00027899, CALSI_Maker00047154, CALSI_Maker00039508, CALSI_Maker00041118, CALSI_Maker00028124, CALSI_Maker00033972, CALSI_Maker00017257, CALSI_Maker00012216, CALSI_Maker00034807, CALSI_Maker00047155, CALSI_Maker00037447, CALSI_Maker00023508, CALSI_Maker00009565, CALSI_Maker00033169
